Organism: Selaginella moellendorffii
Source: MapMan bin assignment (PLAZA 5.0)

Genes assigned to this bin (2):
- SMO230G0077
- SMO232G0130

MapMan bin: Vesicle trafficking > ER export trafficking > protein cargo receptor activities > P24 GPI-anchor protein cargo receptor complex > component p24-beta
Identifier: 22.1.2.1.1
Parent bin: Vesicle trafficking > ER export trafficking > protein cargo receptor activities > P24 GPI-anchor protein cargo receptor complex
